# Carbon fixation in photosynthetic organisms - Blastomonas sp. RAC04
KEGG pathway blas00710
Organism: Blastomonas sp. RAC04 (Prokaryotes > Bacteria > Alphaproteobacteria > Blastomonas)
Derived from the reference map by orthology, which does not show that the pathway is active here.
Class: Metabolism > Energy metabolism

CAM (Crassulacean acid metabolism), dark (module M00168, complete in this genome):
Step 1: Phosphoenolpyruvate + CO2 => Oxaloacetate. Orthophosphate + Oxaloacetate <=> H2O + Phosphoenolpyruvate + CO2 (R00345, EC 4.1.1.31). Catalysed by phosphoenolpyruvate carboxylase: BSY18_1811.
Step 2: Oxaloacetate => (S)-Malate. (S)-Malate + NAD+ <=> Oxaloacetate + NADH + H+ (R00342, EC 1.1.1.37). Catalysed by malate dehydrogenase: mdh (BSY18_1626).

CAM (Crassulacean acid metabolism), light (module M00169, complete in this genome):
Step 1: (S)-Malate <=> Pyruvate + CO2. (S)-Malate + NADP+ <=> Pyruvate + CO2 + NADPH + H+ (R00216, EC 1.1.1.40). Catalysed by malate dehydrogenase (oxaloacetate-decarboxylating)(NADP+): BSY18_2860.
Step 2: Pyruvate => Phosphoenolpyruvate. ATP + Pyruvate + Orthophosphate <=> AMP + Phosphoenolpyruvate + Diphosphate (R00206, EC 2.7.9.1). Catalysed by pyruvate, orthophosphate dikinase: ppdK (BSY18_1769).

Reductive pentose phosphate cycle (Calvin cycle) (module M00165, partly present):
Step 1: CO2 + D-Ribulose 1,5-bisphosphate => 3-Phospho-D-glycerate. Reaction R00024. No gene is listed for this step.
Step 2: 3-Phospho-D-glycerate => 3-Phospho-D-glyceroyl phosphate. ATP + 3-Phospho-D-glycerate <=> ADP + 3-Phospho-D-glyceroyl phosphate (R01512, EC 2.7.2.3). Catalysed by phosphoglycerate kinase: BSY18_856.
Step 3: 3-Phospho-D-glyceroyl phosphate => D-Glyceraldehyde 3-phosphate. D-Glyceraldehyde 3-phosphate + Orthophosphate + NAD+ <=> 3-Phospho-D-glyceroyl phosphate + NADH + H+ (R01061, EC 1.2.1.12). Catalysed by glyceraldehyde 3-phosphate dehydrogenase (phosphorylating): gap (BSY18_855).
Step 4: D-Glyceraldehyde 3-phosphate <=> Glycerone phosphate (R01015, EC 5.3.1.1). Catalysed by triosephosphate isomerase (TIM): tpiA (BSY18_609).
Step 5: D-Glyceraldehyde 3-phosphate + Glycerone phosphate => D-Fructose 1,6-bisphosphate. D-Fructose 1,6-bisphosphate <=> Glycerone phosphate + D-Glyceraldehyde 3-phosphate (R01068, EC 4.1.2.13). Catalysed by fructose-bisphosphate aldolase, class I: BSY18_857.
Step 6: D-Fructose 1,6-bisphosphate => D-Fructose 6-phosphate. D-Fructose 1,6-bisphosphate + H2O <=> D-Fructose 6-phosphate + Orthophosphate (R00762, EC 3.1.3.11). Catalysed by fructose-1,6-bisphosphatase II / sedoheptulose-1,7-bisphosphatase: glpX (BSY18_511).
Step 7: D-Fructose 6-phosphate + D-Glyceraldehyde 3-phosphate <=> D-Erythrose 4-phosphate + D-Xylulose 5-phosphate (R01067, EC 2.2.1.1). Catalysed by transketolase: tkt (BSY18_854).
Step 8: D-Erythrose 4-phosphate + Glycerone phosphate => Sedoheptulose 1,7-bisphosphate. Sedoheptulose 1,7-bisphosphate <=> Glycerone phosphate + D-Erythrose 4-phosphate (R01829, EC 4.1.2.13). Catalysed by fructose-bisphosphate aldolase, class I: BSY18_857.
Step 9: From the product of step 7: D-Erythrose 4-phosphate + D-Fructose 6-phosphate => Sedoheptulose 7-phosphate + D-Glyceraldehyde 3-phosphate. Sedoheptulose 7-phosphate + D-Glyceraldehyde 3-phosphate <=> D-Erythrose 4-phosphate + D-Fructose 6-phosphate (R08575, EC 2.2.1.2). Catalysed by transaldolase: fsa (BSY18_1542).
Step 10: From the product of step 8: Sedoheptulose 1,7-bisphosphate => Sedoheptulose 7-phosphate. Sedoheptulose 1,7-bisphosphate + H2O <=> Sedoheptulose 7-phosphate + Orthophosphate (R01845, EC 3.1.3.11, 3.1.3.37). Catalysed by fructose-1,6-bisphosphatase II / sedoheptulose-1,7-bisphosphatase: glpX.
Step 11: Sedoheptulose 7-phosphate + D-Glyceraldehyde 3-phosphate <=> D-Ribose 5-phosphate + D-Xylulose 5-phosphate (R01641, EC 2.2.1.1). Catalysed by transketolase: tkt.
Step 12: D-Ribose 5-phosphate <=> D-Ribulose 5-phosphate (R01056, EC 5.3.1.6). Catalysed by ribose 5-phosphate isomerase B: rpiB (BSY18_2095).
Step 13: From the product of step 11: D-Xylulose 5-phosphate => D-Ribulose 5-phosphate. D-Ribulose 5-phosphate <=> D-Xylulose 5-phosphate (R01529, EC 5.1.3.1). Catalysed by ribulose-phosphate 3-epimerase: rpe (BSY18_395).
Step 14: D-Ribulose 5-phosphate => D-Ribulose 1,5-bisphosphate. Reaction R01523. No gene is listed for this step.

Further reactions:
Oxaloacetate => Phosphoenolpyruvate. ATP + Oxaloacetate <=> ADP + Phosphoenolpyruvate + CO2 (R00341, EC 4.1.1.49). Catalysed by phosphoenolpyruvate carboxykinase (ATP): pckA (BSY18_1599).

Modules complete in this genome:
CAM (Crassulacean acid metabolism), dark (M00168)
CAM (Crassulacean acid metabolism), light (M00169)
